N(7)-methylguanine-tRNA biosynthesis in Pseudomonas pohangensis

Class: tRNA modification. Proteins placed by automatic annotation (unreviewed entries).

Member: tRNA (guanine(46)-N(7))-methyltransferase (EC 2.1.1.33). Genes: trmB (SAMN05216296_2964, A0A1H2HFB4)
  guanosine(46) in tRNA + S-adenosyl-L-methionine = N(7)-methylguanosine(46) in tRNA + S-adenosyl-L-homocysteine [RHEA:42708]
